Organism: Lucilia cuprina. Proteins placed by automatic annotation (unreviewed entries).

Sub-pathway: AMP from adenine
Step 1 of 1: adenine phosphoribosyltransferase (EC 2.4.2.7). Genes: FF38_07122 (A0A0L0CKH2)
  AMP + diphosphate = 5-phospho-alpha-D-ribose 1-diphosphate + adenine [RHEA:16609]

Sub-pathway: AMP from adenosine
Step 1 of 1: adenosine kinase (EC 2.7.1.20). Genes: FF38_11970 (A0A0L0CEB8)
  adenosine + ATP = AMP + ADP + H(+) [RHEA:20824]

Not placed at a step:
Other members. Genes: FF38_02397 (A0A0L0CAL8)

Pathway: AMP biosynthesis via salvage pathway (purine metabolism) in Lucilia cuprina.
